# Cell wall organisation > pectin > rhamnogalacturonan I > modification and degradation > alpha-L-arabinofuranosidase activities > bifunctional alpha-L-arabinofuranosidase and beta-D-xylosidase (ASD)

Organism: Oryza sativa ssp. indica
Source: MapMan bin assignment (PLAZA 5.0)

Genes assigned to this bin (9):
OsR498G0305835200.01, OsR498G0407911400.01, OsR498G0714991300.01, OsR498G1119368100.01, OsR498G1119368700.01, OsR498G1119370100.01, OsR498G1220874100.01, OsR498G1220874300.01, OsR498G1220875300.01

Identifier: 21.3.2.2.4.1
Parent bin: Cell wall organisation > pectin > rhamnogalacturonan I > modification and degradation > alpha-L-arabinofuranosidase activities
